FMN biosynthesis in Pterocles gutturalis

Class: Cofactor biosynthesis. Proteins placed by automatic annotation (unreviewed entries).

Other members. Genes: N339_04176 (A0A093DSH6)
